Phenylalanine, tyrosine and tryptophan biosynthesis - Methylobacterium oryzae
KEGG pathway mor00400
Organism: Methylobacterium oryzae (Prokaryotes > Bacteria > Alphaproteobacteria > Methylobacterium)
Derived from the reference map by orthology, which does not show that the pathway is active here.
Class: Metabolism > Amino acid metabolism

Tryptophan biosynthesis, chorismate => tryptophan (module M00023, complete in this genome)
Step 1: Chorismate => Anthranilate. Chorismate + Ammonia <=> Anthranilate + Pyruvate + H2O (R00985, EC 4.1.3.27). Catalysed by anthranilate synthase component I: trpE (MOC_3482); anthranilate synthase component II: MOC_3481. Alternatively: Chorismate + L-Glutamine <=> Anthranilate + Pyruvate + L-Glutamate (R00986, EC 4.1.3.27). Catalysed by anthranilate synthase component I: trpE; anthranilate synthase component II: MOC_3481.
Step 2: Anthranilate <=> N-(5-Phospho-D-ribosyl)anthranilate. N-(5-Phospho-D-ribosyl)anthranilate + Diphosphate <=> Anthranilate + 5-Phospho-alpha-D-ribose 1-diphosphate (R01073, EC 2.4.2.18). Catalysed by anthranilate phosphoribosyltransferase: MOC_3480.
Step 3: N-(5-Phospho-D-ribosyl)anthranilate <=> 1-(2-Carboxyphenylamino)-1-deoxy-D-ribulose 5-phosphate (R03509, EC 5.3.1.24). Catalysed by phosphoribosylanthranilate isomerase: MOC_2883; phosphoribosyl isomerase A: MOC_1180.
Step 4: 1-(2-Carboxyphenylamino)-1-deoxy-D-ribulose 5-phosphate <=> Indoleglycerol phosphate. 1-(2-Carboxyphenylamino)-1-deoxy-D-ribulose 5-phosphate <=> Indoleglycerol phosphate + CO2 + H2O (R03508, EC 4.1.1.48). Catalysed by indole-3-glycerol phosphate synthase: MOC_3479.
Step 5: Indoleglycerol phosphate <=> L-Tryptophan. L-Serine + Indoleglycerol phosphate <=> L-Tryptophan + D-Glyceraldehyde 3-phosphate + H2O (R02722, EC 4.2.1.20). Catalysed by tryptophan synthase alpha chain: trpA (MOC_3889); tryptophan synthase beta chain: trpB (MOC_2275).

Phenylalanine biosynthesis, chorismate => phenylpyruvate => phenylalanine (module M00024, complete in this genome)
Step 1: Chorismate <=> Prephenate (R01715, EC 5.4.99.5). Catalysed by chorismate mutase: MOC_4140.
Step 2: Prephenate => Phenylpyruvate. Prephenate <=> Phenylpyruvate + H2O + CO2 (R01373, EC 4.2.1.51). Catalysed by prephenate dehydratase: MOC_4173.
Step 3: Phenylpyruvate <=> L-Phenylalanine. L-Phenylalanine + 2-Oxoglutarate <=> Phenylpyruvate + L-Glutamate (R00694, EC 2.6.1.1, 2.6.1.57, 2.6.1.9). Catalysed by aspartate aminotransferase: MOC_2191, MOC_3987; histidinol-phosphate aminotransferase: MOC_2278; aromatic-amino-acid transaminase: MOC_3913.

Tyrosine biosynthesis, chorismate => arogenate => tyrosine (module M00040, complete in this genome)
Step 1: Chorismate <=> Prephenate. Reaction R01715 (MOC_4140), as in step 1 of module M00024.
Step 2: Prephenate => L-Arogenate. Oxaloacetate + L-Arogenate <=> L-Aspartate + Prephenate (R01731, EC 2.6.1.57). Catalysed by aromatic-amino-acid transaminase: MOC_3913.
Step 3: L-Arogenate => L-Tyrosine. L-Arogenate + NAD+ <=> L-Tyrosine + CO2 + NADH + H+ (R00732, EC 1.3.1.43). Catalysed by cyclohexadieny/prephenate dehydrogenase: MOC_2277.

Shikimate pathway, phosphoenolpyruvate + erythrose-4P => chorismate (module M00022, partly present)
Step 1: Phosphoenolpyruvate + D-Erythrose 4-phosphate => 2-Dehydro-3-deoxy-D-arabino-heptonate 7-phosphate. Phosphoenolpyruvate + D-Erythrose 4-phosphate + H2O <=> 2-Dehydro-3-deoxy-D-arabino-heptonate 7-phosphate + Orthophosphate (R01826, EC 2.5.1.54). Catalysed by 3-deoxy-7-phosphoheptulonate synthase: MOC_3061.
Step 2: 2-Dehydro-3-deoxy-D-arabino-heptonate 7-phosphate => 3-Dehydroquinate. Reaction R03083. No gene is listed for this step.
Step 3: 3-Dehydroquinate <=> 3-Dehydroshikimate. 3-Dehydroquinate <=> 3-Dehydroshikimate + H2O (R03084, EC 4.2.1.10). Catalysed by 3-dehydroquinate dehydratase II: MOC_5883.
Step 4: 3-Dehydroshikimate <=> Shikimate. Shikimate + NADP+ <=> 3-Dehydroshikimate + NADPH + H+ (R02413, EC 1.1.1.25). Catalysed by shikimate dehydrogenase: MOC_4937.
Step 5: Shikimate => Shikimate 3-phosphate. ATP + Shikimate <=> ADP + Shikimate 3-phosphate (R02412, EC 2.7.1.71). Catalysed by shikimate kinase: MOC_0846.
Step 6: Shikimate 3-phosphate <=> 5-O-(1-Carboxyvinyl)-3-phosphoshikimate. Phosphoenolpyruvate + Shikimate 3-phosphate <=> Orthophosphate + 5-O-(1-Carboxyvinyl)-3-phosphoshikimate (R03460, EC 2.5.1.19). Catalysed by 3-phosphoshikimate 1-carboxyvinyltransferase: aroA (MOC_6199).
Step 7: 5-O-(1-Carboxyvinyl)-3-phosphoshikimate => Chorismate. 5-O-(1-Carboxyvinyl)-3-phosphoshikimate <=> Chorismate + Orthophosphate (R01714, EC 4.2.3.5). Catalysed by chorismate synthase: aroC (MOC_3122).

Tyrosine biosynthesis, chorismate => HPP => tyrosine (module M00025, partly present)
Step 1: Chorismate <=> Prephenate. Reaction R01715 (MOC_4140), as in step 1 of module M00024.
Step 2: Prephenate <=> 3-(4-Hydroxyphenyl)pyruvate. Prephenate + NAD+ <=> 3-(4-Hydroxyphenyl)pyruvate + CO2 + NADH + H+ (R01728, EC 1.3.1.12). Catalysed by cyclohexadieny/prephenate dehydrogenase: MOC_2277.
Step 3: 3-(4-Hydroxyphenyl)pyruvate <=> L-Tyrosine. L-Tyrosine + 2-Oxoglutarate <=> 3-(4-Hydroxyphenyl)pyruvate + L-Glutamate (R00734, EC 2.6.1.1, 2.6.1.57, 2.6.1.9). Catalysed by aspartate aminotransferase: MOC_2191, MOC_3987; histidinol-phosphate aminotransferase: MOC_2278; aromatic-amino-acid transaminase: MOC_3913.

Further reactions
- L-Arogenate => L-Phenylalanine. L-Arogenate <=> L-Phenylalanine + H2O + CO2 (R00691, EC 4.2.1.51). Catalysed by prephenate dehydratase: MOC_4173.
- Indoleglycerol phosphate <=> Indole. Indoleglycerol phosphate <=> Indole + D-Glyceraldehyde 3-phosphate (R02340, EC 4.2.1.20). Catalysed by tryptophan synthase alpha chain: trpA; tryptophan synthase beta chain: trpB.
- Indole => L-Tryptophan. L-Serine + Indole <=> L-Tryptophan + H2O (R00674, EC 4.2.1.20). Catalysed by tryptophan synthase alpha chain: trpA; tryptophan synthase beta chain: trpB.

Modules complete in this genome
- Tryptophan biosynthesis, chorismate => tryptophan (M00023)
- Phenylalanine biosynthesis, chorismate => phenylpyruvate => phenylalanine (M00024)
- Tyrosine biosynthesis, chorismate => arogenate => tyrosine (M00040)
